Streptomycin biosynthesis - Tepidiforma bonchosmolovskayae
KEGG pathway tbh00521
Organism: Tepidiforma bonchosmolovskayae (Prokaryotes > Bacteria > Chloroflexota > Tepidiforma)
Projected from a reference pathway through KEGG orthologs, so not all of it need apply to this organism.
Class: Metabolism > Biosynthesis of other secondary metabolites

Streptomycin is an aminocyclitol-aminoglycoside antibiotic produced by Streptomyces griseus. Streptomycin consists of aminocyclitol (streptidine), 6-deoxyhexose (streptose), and N-methyl-L-glucosamine moieties, which are formed by independent biosynthetic pathways. All of the moieties are derived from D-glucose. The streptidine moiety is synthesized via myo-inositol, which is then oxidized at C-1 and transaminated to give scyllo-inosamine. After phosphorylation, the compound is transamidinated by arginine. The same procedure is repeated at the C-3 position. The streptose moiety is made from D-glucose via a dTDP-glucose pathway. The exact biosynthetic route for the N-methyl-L-glucosamine moiety is unknown, though the biosynthetic gene cluster have been proposed.

dTDP-L-Rha biosynthesis, Glc-1P => dTDP-L-Rha (module M00793, complete in this genome):
(1) D-Glucose 1-phosphate => dTDP-glucose. dTTP + D-Glucose 1-phosphate <=> Diphosphate + dTDP-glucose (R02328, EC 2.7.7.24). Catalysed by glucose-1-phosphate thymidylyltransferase: Tbon_03625.
(2) dTDP-glucose => dTDP-4-oxo-6-deoxy-D-glucose. dTDP-glucose <=> dTDP-4-oxo-6-deoxy-D-glucose + H2O (R06513, EC 4.2.1.46). Catalysed by dTDP-glucose 4,6-dehydratase: rfbB (Tbon_03630).
(3) dTDP-4-oxo-6-deoxy-D-glucose <=> dTDP-4-dehydro-beta-L-rhamnose (R06514, EC 5.1.3.13). Catalysed by dTDP-4-dehydrorhamnose 3,5-epimerase: rfbC (Tbon_03910).
(4) dTDP-4-dehydro-beta-L-rhamnose => dTDP-L-rhamnose. dTDP-L-rhamnose + NADP+ <=> dTDP-4-dehydro-beta-L-rhamnose + NADPH + H+ (R02777, EC 1.1.1.133). Catalysed by dTDP-4-dehydrorhamnose reductase: rfbD (Tbon_03920).

Further reactions:
- D-Glucose 6-phosphate <=> 1D-myo-Inositol 3-phosphate (R07324, EC 5.5.1.4). Catalysed by myo-inositol-1-phosphate synthase: Tbon_07535.
- 1D-myo-Inositol 3-phosphate => myo-Inositol. 1D-myo-Inositol 3-phosphate + H2O <=> myo-Inositol + Orthophosphate (R01187, EC 3.1.3.25). Catalysed by myo-inositol-1(or 4)-monophosphatase: Tbon_05580, Tbon_11705, Tbon_13375.
- D-Glucose => D-Glucose 6-phosphate. ATP + D-Glucose <=> ADP + D-Glucose 6-phosphate (R00299, EC 2.7.1.2). Catalysed by glucokinase: Tbon_02605.

Compounds on the reference map, across all species:
D-Glucose; D-Glucose 6-phosphate; D-Glucose 1-phosphate; myo-Inositol; Streptomycin; dTDP-4-dehydro-beta-L-rhamnose; 2,4,6/3,5-Pentahydroxycyclohexanone; dTDP-glucose; Streptidine 6-phosphate; Streptomycin 6-phosphate; 1-Amino-1-deoxy-scyllo-inositol; Dihydrostreptomycin 6-phosphate; 1-Amino-1-deoxy-scyllo-inositol 4-phosphate; 1-Guanidino-1-deoxy-scyllo-inositol 4-phosphate; 1D-1-Guanidino-3-amino-1,3-dideoxy-scyllo-inositol; dTDP-L-rhamnose; dTDP-L-dihydrostreptose; 1D-myo-Inositol 3-phosphate; 1-Guanidino-1-deoxy-scyllo-inositol; 1D-1-Guanidino-1-deoxy-3-dehydro-scyllo-inositol; O-(1->4)-alpha-L-Dihydrostreptosyl-streptidine 6-phosphate; NDP-N-methyl-L-glucosamine; N1-Amidinostreptamine 6-phosphate; dTDP-4-oxo-6-deoxy-D-glucose

Modules complete in this genome:
- dTDP-L-Rha biosynthesis, Glc-1P => dTDP-L-Rha (M00793)

Related pathways:
- Polyketide sugar unit biosynthesis
